Organism: Anthoceros agrestis
Source: MapMan bin assignment (PLAZA 5.0)

Genes assigned to this bin (1):
- AagrBONN_evm.TU.Sc2ySwM_228.4698

MapMan bin: Cellular respiration > oxidative phosphorylation > NADH dehydrogenase complex > assembly > assembly factor (CIAF1)
Identifier: 2.4.1.5.1
Parent bin: Cellular respiration > oxidative phosphorylation > NADH dehydrogenase complex > assembly
